Organism: Serratia oryzae. Proteins placed by automatic annotation (unreviewed entries).

Sub-pathway: ADP-L-glycero-beta-D-manno-heptose from D-glycero-beta-D-manno-heptose 7-phosphate
Step 1 of 4: D-glycero-beta-D-manno-heptose-7-phosphate kinase (EC 2.7.1.167); D-glycero-beta-D-manno-heptose 1-phosphate adenylyltransferase (EC 2.7.7.70). Genes: hldE (BMI79_09475, A0A1S8CL88)
  D-glycero-beta-D-manno-heptose 7-phosphate + ATP = D-glycero-beta-D-manno-heptose 1,7-bisphosphate + ADP + H(+) [RHEA:27473]
  D-glycero-beta-D-manno-heptose 1-phosphate + ATP + H(+) = ADP-D-glycero-beta-D-manno-heptose + diphosphate [RHEA:27465]
Step 4 of 4: ADP-glyceromanno-heptose 6-epimerase (EC 5.1.3.20). Genes: hldD (BMI79_19685, A0A1S8CFE1)
  ADP-D-glycero-beta-D-manno-heptose = ADP-L-glycero-beta-D-manno-heptose [RHEA:17577]

Pathway: ADP-L-glycero-beta-D-manno-heptose biosynthesis (nucleotide-sugar biosynthesis) in Serratia oryzae.
